Siroheme biosynthesis in Flavobacterium sandaracinum

Class: Porphyrin-containing compound metabolism. Proteins placed by automatic annotation (unreviewed entries).

Sub-pathway: sirohydrochlorin from precorrin-2
Step 1 of 1: precorrin-2 dehydrogenase (EC 1.3.1.76). Genes: E0F91_10410 (A0A4R5CW08)
  precorrin-2 + NAD(+) = sirohydrochlorin + NADH + 2 H(+) [RHEA:15613]
